Pathway: Tyrosine metabolism - Bifidobacterium subtile
KEGG pathway bsue00350
Organism: Bifidobacterium subtile (Prokaryotes > Bacteria > Actinomycetota > Bifidobacterium)
Derived from the reference map by orthology, which does not show that the pathway is active here.
Class: Metabolism > Amino acid metabolism

[Reactions]
- L-Tyrosine <=> 3-(4-Hydroxyphenyl)pyruvate. L-Tyrosine + 2-Oxoglutarate <=> 3-(4-Hydroxyphenyl)pyruvate + L-Glutamate (R00734, EC 2.6.1.1, 2.6.1.9). Catalysed by aspartate aminotransferase: BS3272_09285; histidinol-phosphate aminotransferase: BS3272_01085, BS3272_03225.
- Succinate semialdehyde => Succinate. Succinate semialdehyde + NAD+ + H2O <=> Succinate + NADH + H+ (R00713, EC 1.2.1.16). Catalysed by succinate-semialdehyde dehydrogenase / glutarate-semialdehyde dehydrogenase: BS3272_02155.
- Succinate semialdehyde => Succinate. Succinate semialdehyde + NADP+ + H2O <=> Succinate + NADPH + H+ (R00714, EC 1.2.1.16, 1.2.1.79). Catalysed by succinate-semialdehyde dehydrogenase / glutarate-semialdehyde dehydrogenase: BS3272_02155.
- 3,4-Dihydroxyphenylethyleneglycol <=> 3,4-Dihydroxymandelaldehyde. 3,4-Dihydroxyphenylethyleneglycol + NAD+ <=> 3,4-Dihydroxymandelaldehyde + NADH + H+ (R04880, EC 1.1.1.1). Catalysed by acetaldehyde dehydrogenase / alcohol dehydrogenase: adhE (BS3272_01195).
